Tricarboxylic acid cycle in Chryseobacterium koreense CCUG 49689

Class: Carbohydrate metabolism. Proteins placed by automatic annotation (unreviewed entries).

Sub-pathway: (S)-malate from fumarate
Step 1 of 1: fumarate hydratase (EC 4.2.1.2). Genes: fumC (ACM44_03220, A0A0J7LSW1)
  (S)-malate = fumarate + H2O [RHEA:12460]

Sub-pathway: oxaloacetate from (S)-malate (quinone route)
Step 1 of 1: malate dehydrogenase (quinone) (EC 1.1.5.4). Genes: mqo (ACM44_09685, A0A0J7LP86)
  (S)-malate + a quinone = a quinol + oxaloacetate [RHEA:46012]

Sub-pathway: isocitrate from oxaloacetate
Step 1 of 2: citrate synthase (unknown stereospecificity) (EC 2.3.3.16); citrate (Si)-synthase (EC 2.3.3.1). Genes: gltA (ACM44_04175, A0A0J7J1B1)
  oxaloacetate + acetyl-CoA + H2O = citrate + CoA + H(+) [RHEA:16845]
Step 2 of 2: aconitate hydratase (EC 4.2.1.3). Genes: ACM44_07920 (A0A0J7IZR1)
  citrate = D-threo-isocitrate [RHEA:10336]

Sub-pathway: succinate from succinyl-CoA (ligase route)
Step 1 of 1: succinate--CoA ligase (ADP-forming) (EC 6.2.1.5); succinate--CoA ligase (GDP-forming) (EC 6.2.1.4). Genes: sucD (ACM44_10235, A0A0J7IYR4), sucC (ACM44_02270, A0A0J7LTN1)
  succinate + ATP + CoA = succinyl-CoA + ADP + phosphate [RHEA:17661]
  GTP + succinate + CoA = succinyl-CoA + GDP + phosphate [RHEA:22120]
